Organism: Takifugu bimaculatus. Proteins placed by automatic annotation (unreviewed entries).

Member: glycine hydroxymethyltransferase (EC 2.1.2.1). Genes: fugu_007516 (A0A4Z2B6R1), fugu_004918 (A0A4Z2B898), fugu_014833 (A0A4Z2BXQ9)
  (6R)-5,10-methylene-5,6,7,8-tetrahydrofolate + glycine + H2O = (6S)-5,6,7,8-tetrahydrofolate + L-serine [RHEA:15481]
Member: methenyltetrahydrofolate cyclohydrolase (EC 3.5.4.9); formate--tetrahydrofolate ligase (EC 6.3.4.3). Genes: fugu_016665 (A0A4Z2BUE7)
  (6R)-5,10-methenyltetrahydrofolate + H2O = (6R)-10-formyltetrahydrofolate + H(+) [RHEA:23700]
  (6S)-5,6,7,8-tetrahydrofolate + formate + ATP = (6R)-10-formyltetrahydrofolate + ADP + phosphate [RHEA:20221]
Other members. Genes: fugu_017430 (A0A4Z2BQX9)

Pathway: tetrahydrofolate interconversion (one-carbon metabolism) in Takifugu bimaculatus.
